Pathway: Histidine metabolism - Klebsiella africana
KEGG pathway kar00340
Organism: Klebsiella africana (Prokaryotes > Bacteria > Enterobacteria > Klebsiella)
Genes are placed on KEGG's reference pathway by orthology. The organism may not use every step.
Class: Metabolism > Amino acid metabolism

Histidine biosynthesis, PRPP => histidine (module M00026, complete in this genome)
1. 5-Phospho-alpha-D-ribose 1-diphosphate <=> 1-(5-Phospho-D-ribosyl)-ATP. 1-(5-Phospho-D-ribosyl)-ATP + Diphosphate <=> ATP + 5-Phospho-alpha-D-ribose 1-diphosphate (R01071, EC 2.4.2.17). Catalysed by ATP phosphoribosyltransferase: hisG (LGL98_08370).
2. 1-(5-Phospho-D-ribosyl)-ATP => Phosphoribosyl-AMP. 1-(5-Phospho-D-ribosyl)-ATP + H2O <=> Phosphoribosyl-AMP + Diphosphate (R04035, EC 3.6.1.31). Catalysed by phosphoribosyl-AMP cyclohydrolase / phosphoribosyl-ATP pyrophosphohydrolase: hisIE (LGL98_08335).
3. Phosphoribosyl-AMP => 5-(5-Phospho-D-ribosylaminoformimino)-1-(5-phosphoribosyl)-imidazole-4-carboxamide. Phosphoribosyl-AMP + H2O <=> 5-(5-Phospho-D-ribosylaminoformimino)-1-(5-phosphoribosyl)-imidazole-4-carboxamide (R04037, EC 3.5.4.19). Catalysed by phosphoribosyl-AMP cyclohydrolase / phosphoribosyl-ATP pyrophosphohydrolase: hisIE.
4. 5-(5-Phospho-D-ribosylaminoformimino)-1-(5-phosphoribosyl)-imidazole-4-carboxamide <=> N-(5'-Phospho-D-1'-ribulosylformimino)-5-amino-1-(5''-phospho-D-ribosyl)-4-imidazolecarboxamide (R04640, EC 5.3.1.16). Catalysed by phosphoribosylformimino-5-aminoimidazole carboxamide ribotide isomerase: hisA (LGL98_08345).
5. N-(5'-Phospho-D-1'-ribulosylformimino)-5-amino-1-(5''-phospho-D-ribosyl)-4-imidazolecarboxamide => D-erythro-1-(Imidazol-4-yl)glycerol 3-phosphate. N-(5'-Phospho-D-1'-ribulosylformimino)-5-amino-1-(5''-phospho-D-ribosyl)-4-imidazolecarboxamide + L-Glutamine <=> D-erythro-1-(Imidazol-4-yl)glycerol 3-phosphate + 1-(5'-Phosphoribosyl)-5-amino-4-imidazolecarboxamide + L-Glutamate (R04558, EC 4.3.2.10). Catalysed by imidazole glycerol-phosphate synthase subunit HisF: hisF (LGL98_08340); imidazole glycerol-phosphate synthase subunit HisH: hisH (LGL98_08350).
6. D-erythro-1-(Imidazol-4-yl)glycerol 3-phosphate => 3-(Imidazol-4-yl)-2-oxopropyl phosphate. D-erythro-1-(Imidazol-4-yl)glycerol 3-phosphate <=> 3-(Imidazol-4-yl)-2-oxopropyl phosphate + H2O (R03457, EC 4.2.1.19). Catalysed by imidazoleglycerol-phosphate dehydratase / histidinol-phosphatase: hisB (LGL98_08355).
7. 3-(Imidazol-4-yl)-2-oxopropyl phosphate <=> L-Histidinol phosphate. L-Histidinol phosphate + 2-Oxoglutarate <=> 3-(Imidazol-4-yl)-2-oxopropyl phosphate + L-Glutamate (R03243, EC 2.6.1.9). Catalysed by histidinol-phosphate aminotransferase: hisC (LGL98_08360).
8. L-Histidinol phosphate => L-Histidinol. L-Histidinol phosphate + H2O <=> L-Histidinol + Orthophosphate (R03013, EC 3.1.3.15). Catalysed by imidazoleglycerol-phosphate dehydratase / histidinol-phosphatase: hisB.
9. L-Histidinol => L-Histidinal. L-Histidinol + NAD+ <=> L-Histidinal + NADH + H+ (R03012, EC 1.1.1.23). Catalysed by histidinol dehydrogenase: hisD (LGL98_08365).
10. L-Histidinal => L-Histidine. L-Histidinal + H2O + NAD+ <=> L-Histidine + NADH + H+ (R01163, EC 1.1.1.23). Catalysed by histidinol dehydrogenase: hisD.

Histidine degradation, histidine => N-formiminoglutamate => glutamate (module M00045, complete in this genome)
1. L-Histidine => Urocanate. L-Histidine <=> Urocanate + Ammonia (R01168, EC 4.3.1.3). Catalysed by histidine ammonia-lyase: hutH (LGL98_17310).
2. Urocanate => 4-Imidazolone-5-propanoate. 4-Imidazolone-5-propanoate <=> Urocanate + H2O (R02914, EC 4.2.1.49). Catalysed by urocanate hydratase: hutU (LGL98_17315).
3. 4-Imidazolone-5-propanoate => N-Formimino-L-glutamate. 4-Imidazolone-5-propanoate + H2O <=> N-Formimino-L-glutamate (R02288, EC 3.5.2.7). Catalysed by imidazolonepropionase: hutI (LGL98_17330).
4. N-Formimino-L-glutamate => N-Formyl-L-glutamate. Reaction R02286. No gene is listed for this step.
5. N-Formyl-L-glutamate => L-Glutamate. Reaction R00525. No gene is listed for this step.
* Alternative to steps 4-5: N-Formimino-L-glutamate => L-Glutamate. N-Formimino-L-glutamate + H2O <=> L-Glutamate + Formamide (R02285, EC 3.5.3.8). Catalysed by formiminoglutamase: hutG (LGL98_17325).

Further reactions
* L-Glutamate + L-Cysteine => gamma-L-Glutamyl-L-cysteine. ATP + L-Glutamate + L-Cysteine <=> ADP + Orthophosphate + gamma-L-Glutamyl-L-cysteine (R00894, EC 6.3.2.2). Catalysed by glutamate---cysteine ligase: gshA (LGL98_05640).

Modules complete in this genome
* Histidine biosynthesis, PRPP => histidine (M00026)
* Histidine degradation, histidine => N-formiminoglutamate => glutamate (M00045)
